Chorismate biosynthesis in Paramicrobacterium humi

Class: Metabolic intermediate biosynthesis. Proteins placed by automatic annotation (unreviewed entries).

Sub-pathway: chorismate from D-erythrose 4-phosphate and phosphoenolpyruvate
Step 1 of 7: 3-deoxy-7-phosphoheptulonate synthase (EC 2.5.1.54). Genes: SAMN04489806_3325 (A0A1H4TUR4)
  D-erythrose 4-phosphate + phosphoenolpyruvate + H2O = 7-phospho-2-dehydro-3-deoxy-D-arabino-heptonate + phosphate [RHEA:14717]
Step 2 of 7: 3-dehydroquinate synthase (EC 4.2.3.4). Genes: aroB (SAMN04489806_2901, A0A1H4QS09)
  7-phospho-2-dehydro-3-deoxy-D-arabino-heptonate = 3-dehydroquinate + phosphate [RHEA:21968]
Step 3 of 7: 3-dehydroquinate dehydratase (EC 4.2.1.10). Genes: aroQ (SAMN04489806_2902, A0A1H4QSG2)
  3-dehydroquinate = 3-dehydroshikimate + H2O [RHEA:21096]
Step 5 of 7: shikimate kinase (EC 2.7.1.71). Genes: aroK (SAMN04489806_2900, A0A1H4QRS9)
  shikimate + ATP = 3-phosphoshikimate + ADP + H(+) [RHEA:13121]
Step 6 of 7: 3-phosphoshikimate 1-carboxyvinyltransferase (EC 2.5.1.19). Genes: aroA (SAMN04489806_1046, A0A1H4K7H9), aroA (SAMN04489806_2400, A0A1H4P539)
  3-phosphoshikimate + phosphoenolpyruvate = 5-O-(1-carboxyvinyl)-3-phosphoshikimate + phosphate [RHEA:21256]
Step 7 of 7: chorismate synthase (EC 4.2.3.5). Genes: aroC (SAMN04489806_2899, A0A1H4QS94)
  5-O-(1-carboxyvinyl)-3-phosphoshikimate = chorismate + phosphate [RHEA:21020]
